# Streptomycin biosynthesis - Ahniella affigens
KEGG pathway xba00521
Organism: Ahniella affigens (Prokaryotes > Bacteria > other Gammaproteobacteria > Ahniella)
The steps and any description are KEGG's general ones. This genome's genes are matched to them by orthology.
Class: Metabolism > Biosynthesis of other secondary metabolites

dTDP-L-Rha biosynthesis, Glc-1P => dTDP-L-Rha (module M00793, complete in this genome)
(1) D-Glucose 1-phosphate => dTDP-glucose. dTTP + D-Glucose 1-phosphate <=> Diphosphate + dTDP-glucose (R02328, EC 2.7.7.24). Catalysed by glucose-1-phosphate thymidylyltransferase: rfbA (C7S18_15460).
(2) dTDP-glucose => dTDP-4-oxo-6-deoxy-D-glucose. dTDP-glucose <=> dTDP-4-oxo-6-deoxy-D-glucose + H2O (R06513, EC 4.2.1.46). Catalysed by dTDP-glucose 4,6-dehydratase: rfbB (C7S18_15465).
(3) dTDP-4-oxo-6-deoxy-D-glucose <=> dTDP-4-dehydro-beta-L-rhamnose (R06514, EC 5.1.3.13). Catalysed by dTDP-4-dehydrorhamnose 3,5-epimerase: rfbC (C7S18_15455).
(4) dTDP-4-dehydro-beta-L-rhamnose => dTDP-L-rhamnose. dTDP-L-rhamnose + NADP+ <=> dTDP-4-dehydro-beta-L-rhamnose + NADPH + H+ (R02777, EC 1.1.1.133). Catalysed by dTDP-4-dehydrorhamnose reductase: rfbD (C7S18_15450).

Further reactions
  D-Glucose 1-phosphate <=> D-Glucose 6-phosphate (R08639, EC 5.4.2.2). Catalysed by phosphomannomutase / phosphoglucomutase: C7S18_20435.
  1D-myo-Inositol 3-phosphate => myo-Inositol. 1D-myo-Inositol 3-phosphate + H2O <=> myo-Inositol + Orthophosphate (R01187, EC 3.1.3.25). Catalysed by myo-inositol-1(or 4)-monophosphatase: C7S18_15495.
  D-Glucose => D-Glucose 6-phosphate. ATP + D-Glucose <=> ADP + D-Glucose 6-phosphate (R00299, EC 2.7.1.2). Catalysed by glucokinase: glk (C7S18_02245).

Modules complete in this genome
  dTDP-L-Rha biosynthesis, Glc-1P => dTDP-L-Rha (M00793)
